A KEGG organism pathway
Organism: Ostrea edulis (European flat oyster) (Eukaryotes > Animals > other Protostomes > Mollusks)
Projected from a reference pathway through KEGG orthologs, so not all of it need apply to this organism.

[Genes]
* 125665534: 26S proteasome non-ATPase regulatory subunit 3-like [K03033]
* 125648112: 26S proteasome non-ATPase regulatory subunit 9-like [K06693]
* 125669234: 26S proteasome non-ATPase regulatory subunit 12-like [K03035]
* 125665593: 26S proteasome non-ATPase regulatory subunit 11A-like [K03036]
* 125654863: 26S proteasome non-ATPase regulatory subunit 6-like [K03037]
* 130047347: 26S proteasome non-ATPase regulatory subunit 7-like [K03038]
* 125675190: 26S proteasome non-ATPase regulatory subunit 13-like [K03039]
* 125646048: 26S proteasome non-ATPase regulatory subunit 14 isoform X1 [K03030]
* 125651523: 26S proteasome non-ATPase regulatory subunit 8-like [K03031]
* 130046818: 26S proteasome complex subunit SEM1-like [K10881]
* 125658163: 26S proteasome non-ATPase regulatory subunit 4-like [K03029]
* 125683009: 26S proteasome non-ATPase regulatory subunit 2-like [K03028]
* 125657502: 26S proteasome non-ATPase regulatory subunit 1-like [K03032]
* 125646965: proteasomal ubiquitin receptor ADRM1-B-like [K06691]
* 125663731: 26S proteasome regulatory subunit 7 [K03061]
* 125665951: 26S proteasome regulatory subunit 8 [K03066]
* 125649030: 26S proteasome regulatory subunit 10B [K03064]
* 125670840: 26S proteasome regulatory subunit 6A-B [K03065]
* 125650379: 26S proteasome regulatory subunit 6B [K03063]
* 125666629: proteasome activator complex subunit 3-like [K06698]
* 125650077: proteasome activator complex subunit 4B-like [K06699]
* 125650907: proteasome subunit alpha type-6 [K02730; EC 3.4.25.1]
* 125646669: proteasome subunit alpha type-2 [K02726; EC 3.4.25.1]
* 125649786: proteasome subunit alpha type-4-like [K02728; EC 3.4.25.1]
* 125646880: proteasome subunit alpha type-7-like [K02731; EC 3.4.25.1]
* 125655914: proteasome subunit alpha type-5-like [K02729; EC 3.4.25.1]
* 125674382: proteasome subunit alpha type-1-like [K02725; EC 3.4.25.1]
* 125652196: proteasome subunit alpha type-3-like [K02727; EC 3.4.25.1]
* 125678179: proteasome subunit beta type-6-like [K02738; EC 3.4.25.1]
* 125678961: proteasome subunit beta type-7-like [K02739; EC 3.4.25.1]
* 125666901: proteasome subunit beta type-3-like [K02735; EC 3.4.25.1]
* 125668080: proteasome subunit beta type-2-like [K02734; EC 3.4.25.1]
* 125680634: proteasome subunit beta type-5-like [K02737; EC 3.4.25.1]
* 125680911: proteasome subunit beta type-1-like [K02732; EC 3.4.25.1]
* 125661014: proteasome subunit beta type-4 [K02736; EC 3.4.25.1]
* 125645550: proteasome inhibitor PI31 subunit-like [K06700]
* 125678204: proteasome maturation protein-like isoform X1 [K11599]

This pathway is Proteasome - Ostrea edulis (European flat oyster).
KEGG pathway oed03050
Class: Genetic Information Processing > Folding, sorting and degradation

The proteasome is a protein-destroying apparatus involved in many essential cellular functions, such as regulation of cell cycle, cell differentiation, signal transduction pathways, antigen processing for appropriate immune responses, stress signaling, inflammatory responses, and apoptosis. It is capable of degrading a variety of cellular proteins in a rapid and timely fashion and most substrate proteins are modified by ubiquitin before their degradation by the proteasome. The proteasome is a large protein complex consisting of a proteolytic core called the 20S particle and ancillary factors that regulate its activity in various ways. The most common form is the 26S proteasome containing one 20S core particle and two 19S regulatory particles that enable the proteasome to degrade ubiquitinated proteins by an ATP-dependent mechanism. Another form is the immunoproteasome containing two 11S regulatory particles, PA28 alpha and PA28 beta, which are induced by interferon gamma under the conditions of intensified immune response. Other regulatory particles include PA28 gamma and PA200. Although PA28 gamma also belongs to a family of activators of the 20S proteasome, it is localized within the nucleus and forms a homoheptamer. PA28 gamma has been implicated in the regulation of cell cycle progression and apoptosis. PA200 has been identified as a large nuclear protein that stimulates proteasomal hydrolysis of peptides.

[Related pathways]
* Ubiquitin mediated proteolysis
